Pathway: Thiamine metabolism - Pseudomonas tussilaginis
KEGG pathway ptus00730
Organism: Pseudomonas tussilaginis (Prokaryotes > Bacteria > other Gammaproteobacteria > Pseudomonas)
Projected from a reference pathway through KEGG orthologs, so not all of it need apply to this organism.
Only part of this genome's gene assignments is listed here.
Class: Metabolism > Metabolism of cofactors and vitamins

## Reactions
  Adenylyl-[sulfur-carrier protein] => Thiocarboxy-[sulfur-carrier protein]. [Enzyme]-S-sulfanylcysteine + Adenylyl-[sulfur-carrier protein] + Reduced acceptor <=> AMP + Thiocarboxy-[sulfur-carrier protein] + [Enzyme]-cysteine + Acceptor (R07461, EC 2.8.1.4). Catalysed by tRNA uracil 4-sulfurtransferase: thiI (QC631_023890).
  Thiamin monophosphate => Thiamin diphosphate. ATP + Thiamin monophosphate <=> ADP + Thiamin diphosphate (R00617, EC 2.7.4.16). Catalysed by thiamine-monophosphate kinase: thiL (QC631_002190).
  Glycine => Iminoglycine. Glycine + Oxygen <=> Iminoglycine + Hydrogen peroxide (R07463, EC 1.4.3.19). Catalysed by glycine oxidase: thiO (QC631_003195).
